Organism: Parapusillimonas granuli. Proteins placed by automatic annotation (unreviewed entries).

Sub-pathway: 3-deoxy-D-manno-octulosonate from D-ribulose 5-phosphate
Step 2 of 3: 3-deoxy-8-phosphooctulonate synthase (EC 2.5.1.55). Genes: kdsA (H0A72_19740, A0A853G9E1)
  D-arabinose 5-phosphate + phosphoenolpyruvate + H2O = 3-deoxy-alpha-D-manno-2-octulosonate-8-phosphate + phosphate [RHEA:14053]

Pathway: 3-deoxy-D-manno-octulosonate biosynthesis (carbohydrate biosynthesis) in Parapusillimonas granuli.
